A KEGG organism pathway
Organism: Tateyamaria sp. SN3-11 (Prokaryotes > Bacteria > Alphaproteobacteria > Tateyamaria)
Genes are placed on KEGG's reference pathway by orthology. The organism may not use every step.
Only part of this genome's gene assignments is listed here.

[Genes]
ruvC (ACMHLQ_05800): crossover junction endodeoxyribonuclease RuvC [K01159; EC 3.1.21.10]
dnaG (ACMHLQ_16915): DNA primase [K02316; EC 2.7.7.101]
polA (ACMHLQ_11575): DNA polymerase I [K02335; EC 2.7.7.7]
dnaE (ACMHLQ_06680): DNA polymerase III subunit alpha [K02337; EC 2.7.7.7]
dnaN (ACMHLQ_12225): DNA polymerase III subunit beta [K02338; EC 2.7.7.7]
ssb (ACMHLQ_23665): single-strand DNA-binding protein [K03111]
recA (ACMHLQ_22135): recombination protein RecA [K03553]
recO (ACMHLQ_15560): DNA repair protein RecO (recombination protein O) [K03584]
recN (ACMHLQ_20385): DNA repair protein RecN (Recombination protein N) [K03631]
recQ (ACMHLQ_11675): ATP-dependent DNA helicase RecQ [K03654; EC 5.6.2.4]
recG (ACMHLQ_21555): ATP-dependent DNA helicase RecG [K03655; EC 5.6.2.4]
recJ (ACMHLQ_19675): single-stranded-DNA-specific exonuclease [K07462; EC 3.1.-.-]
addA (ACMHLQ_12370): ATP-dependent helicase/nuclease subunit A [K16898; EC 5.6.2.4, 3.1.-.-]

Name of this pathway: Homologous recombination - Tateyamaria sp. SN3-11
KEGG pathway tate03440
Class: Genetic Information Processing > Replication and repair

Homologous recombination (HR) is essential for the accurate repair of DNA double-strand breaks (DSBs), potentially lethal lesions. HR takes place in the late S-G2 phase of the cell cycle and involves the generation of a single-stranded region of DNA, followed by strand invasion, formation of a Holliday junction, DNA synthesis using the intact strand as a template, branch migration and resolution. It is investigated that RecA/Rad51 family proteins play a central role. The breast cancer susceptibility protein Brca2 and the RecQ helicase BLM (Bloom syndrome mutated) are tumor suppressors that maintain genome integrity, at least in part, through HR.
